Heme O biosynthesis in Chromohalobacter beijerinckii

Class: Porphyrin-containing compound metabolism. Proteins placed by automatic annotation (unreviewed entries).

Sub-pathway: heme O from protoheme
Step 1 of 1: heme o synthase (EC 2.5.1.141). Genes: cyoE (BTW10_15395, A0A1Q8T9I3)
  heme b + (2E,6E)-farnesyl diphosphate + H2O = Fe(II)-heme o + diphosphate [RHEA:28070]
